Sulfur metabolism - Lacticaseibacillus styriensis
KEGG pathway lsb00920
Organism: Lacticaseibacillus styriensis (Prokaryotes > Bacteria > Bacilli > Lacticaseibacillus)
Projected from a reference pathway through KEGG orthologs, so not all of it need apply to this organism.
Only part of this genome's gene assignments is listed here.
Class: Metabolism > Energy metabolism

Sulfur is an essential element for life and the metabolism of organic sulfur compounds plays an important role in the global sulfur cycle. Sulfur occurs in various oxidation states ranging from +6 in sulfate to -2 in sulfide (H2S). Sulfate reduction can occur in both an energy consuming assimilatory pathway and an energy producing dissimilatory pathway. The assimilatory pathway, which is found in a wide range of organisms, produces reduced sulfur compounds for the biosynthesis of S-containing amino acids and does not lead to direct excretion of sulfide. In the dissimilatory pathway, which is restricted to obligatory anaerobic bacterial and archaeal lineages, sulfate (or sulfur) is the terminal electron acceptor of the respiratory chain producing large quantities of inorganic sulfide. Both pathways start from the activation of sulfate by reaction with ATP to form adenylyl sulfate (APS). In the assimilatory pathway APS is converted to 3'-phosphoadenylyl sulfate (PAPS) and then reduced to sulfite, and sulfite is further reduced to sulfide by the assimilatory sulfite reductase. In the dissimilatory pathway APS is directly reduced to sulfite, and sulfite is further reduced to sulfide by the dissimilatory sulfite reductase. The capacity for oxidation of sulfur is quite widespread among bacteria and archaea, comprising phototrophs and chemolithoautotrophs. The SOX (sulfur-oxidation) system is a well-known sulfur oxidation pathway and is found in both photosynthetic and non-photosynthetic sulfur-oxidizing bacteria. Green sulfur bacteria and purple sulfur bacteria carry out anoxygenic photosynthesis with reduced sulfur compounds such as sulfide and elemental sulfur, as well as thiosulfate (in some species with the SOX system), as the electron donor for photoautotrophic growth. In some chemolithoautotrophic sulfur oxidizers (such as Thiobacillus denitrificans), it has been suggested that dissimilatory sulfur reduction enzymes operate in the reverse direction, forming a sulfur oxidation pathway from sulfite to APS and then to sulfate.

## Reactions
* O-Acetyl-L-serine + Hydrogen sulfide => L-Cysteine. O-Acetyl-L-serine + Hydrogen sulfide <=> L-Cysteine + Acetate (R00897, EC 2.5.1.47). Catalysed by cysteine synthase: cysK (LACSTY_000479).

## Other genes on the map
* LACSTY_002346: aliphatic sulfonate ABC transporter substrate-binding protein [K15553]

## Modules complete in this genome
* Cysteine biosynthesis, serine => cysteine (M00021)
